# Ash2l
Organism: Rattus norvegicus (translated from human by orthology)
Evidence: text mining, prediction, high-throughput screens or automatic expansion of pathway diagrams; not curated as such by hand
Identifier: D3ZTV7

Text-mined or predicted regulation:
- Transcription factors without a cited paper, each regulates transcription of Ash2l: A0A8I5ZMQ8 [ARACNe-GTEx, ENCODE-distal, PAZAR, DoRothEA confidence D]; A6IXY6, A6K7B1, A6KID6, Cebpb, Ep300, Hnf4g, Hsf1, Jund, Rad21, Rxra, Sp1, Tbp [ENCODE-distal]; Brf2, Cux1, Foxj2, Irf2, Zeb2 [ReMap, DoRothEA confidence D]; E2f4 [ENCODE-proximal, PAZAR, DoRothEA confidence D]; Egr1, Ets1, Fos, Spi1 [PAZAR, DoRothEA confidence D]; Foxa1, Hnf4a [ENCODE-distal, PAZAR, DoRothEA confidence D]; Myc [RegNetwork, TRED, DoRothEA confidence D]; Zfx [HOCOMOCO, ReMap, DoRothEA confidence C]